DTDP-L-rhamnose biosynthesis in Mycobacterium dioxanotrophicus

Class: Carbohydrate biosynthesis. Proteins placed by automatic annotation (unreviewed entries).

Other members. Genes: BTO20_26055 (A0A1Y0C8Y4)
